Organism: Flaviramulus BrNp1-15, genome GCF_022259695.1 (Bacteroidota); 1 of 11 orthologous groups of one pathway present.

- EccA, AAA family ATPase, includes type VII secretion system ATPase EccA (COG1223): MBM09_RS10445 (WP_238673669.1, 654 aa)
Not found in this genome: EccB (COG6049), EccC (COG6062), EccE (COG6050), EspE (COG6052), EspF (COG6053), EspG (COG6054), EspH (COG6055), EspJ (COG6056), EspK (COG6057), EssA (COG6051)

Pathway or system: Type VII secretion system.
